L-proline degradation into L-glutamate in Algoriphagus chordae

Class: Amino-acid degradation. Proteins placed by automatic annotation (unreviewed entries).

Sub-pathway: L-glutamate from L-proline
Step 2 of 2: L-glutamate gamma-semialdehyde dehydrogenase (EC 1.2.1.88). Genes: LV85_03672 (A0A2W7QIJ9)
  L-glutamate 5-semialdehyde + NAD(+) + H2O = L-glutamate + NADH + 2 H(+) [RHEA:30235]
